A KEGG organism pathway
Organism: Thiobacillus denitrificans (Prokaryotes > Bacteria > Betaproteobacteria > Thiobacillus)
The steps and any description are KEGG's general ones. This genome's genes are matched to them by orthology.

Reactions:
  1-Acyl-sn-glycerol 3-phosphate => Phosphatidate. Phosphatidate + CoA <=> 1-Acyl-sn-glycerol 3-phosphate + Acyl-CoA (R02241, EC 2.3.1.51). Catalysed by 1-acyl-sn-glycerol-3-phosphate acyltransferase: Tbd_0169, Tbd_2345.
  Acyl phosphate + sn-Glycerol 3-phosphate => 1-Acyl-sn-glycerol 3-phosphate. Acyl phosphate + sn-Glycerol 3-phosphate <=> 1-Acyl-sn-glycerol 3-phosphate + Orthophosphate (R12241, EC 2.3.1.275). Catalysed by acyl phosphate:glycerol-3-phosphate acyltransferase: Tbd_2382.
  1,2-Diacyl-sn-glycerol => Phosphatidate. ATP + 1,2-Diacyl-sn-glycerol <=> ADP + Phosphatidate (R02240, EC 2.7.1.107). Catalysed by diacylglycerol kinase (ATP): Tbd_0172.
  1,2-Diacyl-sn-glycerol => 1,2-Diacyl-3-alpha-D-glucosyl-sn-glycerol. UDP-glucose + 1,2-Diacyl-sn-glycerol <=> UDP + 1,2-Diacyl-3-alpha-D-glucosyl-sn-glycerol (R10850, EC 2.4.1.337). Catalysed by 1,2-diacylglycerol 3-alpha-glucosyltransferase/glucuronosyltransferase: Tbd_1080.
  D-Glycerate => 2-Phospho-D-glycerate. D-Glycerate + ATP <=> 2-Phospho-D-glycerate + ADP (R08572, EC 2.7.1.165). Catalysed by glycerate 2-kinase: Tbd_0433.
  Acyl-[acyl-carrier protein] => Acyl phosphate. Acyl-[acyl-carrier protein] + Orthophosphate <=> Acyl phosphate + Acyl-carrier protein (R12240, EC 2.3.1.274). Catalysed by phosphate acyltransferase: Tbd_1552.

The pathway described above: Glycerolipid metabolism - Thiobacillus denitrificans
KEGG pathway tbd00561
Class: Metabolism > Lipid metabolism
